EMBL GEMs Ruania albidiflava DSM 18029: genome-scale metabolic model of Ruania albidiflava DSM 18029
Built automatically with CarveMe from the RefSeq genome (Machado et al. 2018, PMID 30192979).

The model has 1501 reactions, 1066 metabolites and 770 genes. Metabolites by compartment: cytosol 743, extracellular space 170, periplasm 153.
The model file names no subsystems; reactions are grouped by the subsystem or pathway that their identifiers have in BiGG, VMH, KEGG or MetaCyc, so a group may be only a fragment of its pathway.

Subsystems (reactions, genes):
- Exchange and demand reactions: 168, 0
- Alternate Carbon Metabolism: 103, 96
- Transport, Inner Membrane: 102, 66
- Nucleotide Salvage Pathway: 99, 51
- Cell Envelope Biosynthesis: 92, 37
- Transport: 86, 97
- Cofactor and Prosthetic Group Biosynthesis: 80, 72
- Glycerophospholipid metabolism: 79, 13
- Transport, Outer Membrane Porin: 52, 1
- Membrane Lipid Metabolism: 43, 9
- Transport, extracellular: 42, 28
- Inorganic Ion Transport and Metabolism: 35, 23
- Arginine and proline metabolism: 31, 26
- Purine and Pyrimidine Biosynthesis: 23, 24
- Glycolysis / Gluconeogenesis: 23, 35
- Tyrosine, Tryptophan, and Phenylalanine Metabolism: 19, 19
- Valine, leucine, and isoleucine metabolism: 18, 16
- Reactions with no subsystem: 16, 8
- Histidine metabolism: 15, 16
- Oxidative Phosphorylation: 15, 21
- Transport, Outer Membrane: 14, 1
- Murein Recycling: 14, 10
- Folate Metabolism: 13, 10
- Carbohydrates and related molecules: 13, 9
- Citric Acid Cycle: 12, 14
- Methionine Metabolism: 12, 12
- Threonine and Lysine Metabolism: 12, 15
- Pentose phosphate pathway: 11, 14
- Glycine and Serine Metabolism: 10, 12
- Murein Biosynthesis: 10, 4
- Cysteine Metabolism: 9, 13
- PHAs Metabolism: 8, 1
- Pyruvate metabolism: 8, 6
- Alanine and Aspartate Metabolism: 8, 11
- Phosphate and sulfur: 7, 1
- Sulfur metabolism: 6, 3
- Lysine metabolism: 6, 3
- Sterol Biosynthesis: 6, 3
- Xylan Metabolism: 6, 3
- 4 hydroxyphenylacetate catabolism: 5, 3
- Vitamins and Cofactor Biosynthesis: 5, 3
- Redox Metabolism: 5, 5
- Fatty Acid Metabolism: 5, 1
- Anaplerotic Reactions: 5, 6
- NAD Metabolism: 5, 2
- Tyrosine metabolism: 4, 2
- Amino acids and related molecules: 4, 4
- Amino Acid Metabolism: 4, 6
- Nitrogen metabolism: 4, 4
- Starch and sucrose metabolism: 4, 6
- Polyprenyl Metabolism: 4, 1
- Central Metabolism: 4, 7
- Galactose metabolism: 4, 3
- Glutamate metabolism: 4, 7
- Glyoxylate Metabolism: 4, 4
- Aromatic Acid Breakdown: 3, 4
- Fatty Acid Degradation: 3, 4
- Butanoate metabolism: 3, 2
- Nucleotide Metabolism: 3, 3
- TCA cycle: 3, 5
- Glycerolipid metabolism: 3, 4
- Methylglyoxal Metabolism: 3, 6
- Membrane bioenergetics: 3, 2
- Fatty acid activation: 3, 2
- Fructose and mannose metabolism: 3, 3
- Lipids: 2, 1
- Propanoate metabolism: 2, 2
- Nucleotides and nucleic acids: 2, 0
- Glycine, serine and threonine metabolism: 2, 3
- Alternate Carbon and Nitrogen source, Amines and Polyamines Metabolism: 2, 3
- Aromatic Compound degradation: 2, 0
- Other Amino Acid Metabolism: 2, 2
- Folate biosynthesis: 2, 1
- Pyrimidine catabolism: 2, 1
- Riboflavin metabolism: 2, 1
- Putative Transporters: 2, 0
- Glucan Metabolism: 2, 2
- Glyoxylate and dicarboxylate metabolism: 2, 6
- Glycine, serine, alanine, and threonine metabolism: 2, 2
- Sugar Metabolism: 2, 2
- Biomass and maintenance functions: 2, 3
- Gluconeogenesis: 2, 3
- Benzoate degradation: 1, 1
- Aminosugars metabolism: 1, 1
- Carbohydrate Metabolism: 1, 0
- Vitamins & Cofactor Biosynthesis: 1, 1
- Pyruvate Met: 1, 1
- IMP Biosynthesis: 1, 3
- Stickland Reaction: 1, 0
- Ubiquinone Biosynthesis: 1, 1
- Transport, ABC system: 1, 3
- Pyrimidine metabolism: 1, 1
- UTP/CTP de novo Synthesis: 1, 1
- Phenylacetyl-CoA pathway: 1, 0
- Valine, leucine and isoleucine degradation: 1, 0
- One carbon pool by folate: 1, 1
- Membrane Metabolism: 1, 0
- Calvin cycle/Pentose phosphate pathway: 1, 0
- Terpenoid backbone biosynthesis: 1, 0
- Channel-type facilitator: 1, 4
- Respiratory chain: 1, 0
- Laminarine Metabolism: 1, 2
- Inositol phosphate metabolism: 1, 2
- 1 2 Propanediol Catabolism: 1, 1
- Inositol Metabolism: 1, 1
- Nicotinate and nicotinamide metabolism: 1, 1
- Purine metabolism: 1, 1
- Other: 1, 0
- Glutathione metabolism: 1, 1
- Phenylalanine metabolism: 1, 0
- Respiration: 1, 1
- CoA Biosynthesis: 1, 1
- Alternate Carbon source: 1, 0
- Pentose and glucuronate interconversions: 1, 3
- Secondary transporters: 1, 1
- Cofactor Metabolism: 1, 1
- Oxidoreduction of electron transfer metabolites: 1, 1
- Energy Metabolism: 1, 1
- Lipopolysaccharide biosynthesis: 1, 1
- Cofactor and Prosthetic Group Metabolism: 1, 3
- Thiamine metabolism: 1, 0
- Tryptophan metabolism: 1, 2
- Aminosugar metabolism: 1, 1

Biomass reaction Biomass reaction: 0.000215957 10-Formyltetrahydrofolate + 0.497466 L-Alanine + 0.000215957 S-Adenosyl-L-methionine + 0.286451 L-Arginine + 0.233442 L-Asparagine + 0.233442 L-Aspartate + 52.4155 ATP + 0.00504062 Calcium + 0.00504062 Chloride + 0.000557809 Coenzyme A + 9.68419e-05 Co2+ + 0.129292 CTP + 0.000686609 Cu2+ + 0.0886878 L-Cysteine + 0.0253397 DATP + 0.0261638 DCTP + 0.0261638 DGTP + 0.0253397 DTTP + 0.000215957 Flavin adenine dinucleotide oxidized + 0.00650293 Fe2+ + 0.00756142 Fe3+ + 0.254849 L-Glutamine + 0.254849 L-Glutamate + 0.59329 Glycine + 0.208303 GTP + 47.0666 H2O + 0.0917461 L-Histidine + 0.281354 L-Isoleucine + 0.189029 Potassium + 0.436303 L-Leucine + 0.332324 L-Lysine + 0.148832 L-Methionine + 0.00840103 Magnesium + 0.000215957 5,10-Methylenetetrahydrofolate + 0.000669178 Mn2+ + 9.68419e-05 Menaquinol 8 + 0.00177318 Nicotinamide adenine dinucleotide + 0.000432883 Nicotinamide adenine dinucleotide phosphate + 0.179414 L-Phenylalanine + 0.214074 L-Proline + 0.000215957 Pyridoxal 5'-phosphate + 0.000215957 Riboflavin + 0.208977 L-Serine + 0.004201 Sulfate + 0.000215957 5,6,7,8-Tetrahydrofolate + 0.000215957 Thiamine diphosphate + 0.245675 L-Threonine + 0.0550478 L-Tryptophan + 0.133541 L-Tyrosine + 0.0968419 Undecaprenyl-diphospho-N-acetylmuramoyl-(N-acetylglucosamine)-L-ala-D-glu-meso-2,6-diaminopimeloyl-D-ala-D-ala + 0.139553 UTP + 0.409798 L-Valine + 0.000330231 Zinc => 52.2462 ADP + 52.2462 H+ + 52.242 Phosphate + 0.749462 Diphosphate